Organism: Aegilops tauschii
Source: MapMan bin assignment (PLAZA 5.0)

Genes assigned to this bin (2):
- AET6Gv20817300
- AET6Gv20819500

MapMan bin: Vesicle trafficking > Golgi-ER retrograde trafficking > vesicle tethering > DSL1 tethering complex > component MIP2
Identifier: 22.2.3.2.3
Parent bin: Vesicle trafficking > Golgi-ER retrograde trafficking > vesicle tethering > DSL1 tethering complex
